Chlorella Ohadii GEM (fayazsoleymani/c_ohadii_GEM): ethylene biosynthesis III (microbes)
Organism: Chlorella ohadii
3 reactions and 8 genes.

- 2 H+ + 2 superoxide => hydrogen peroxide + oxygen in the mitochondrion. superoxide dismutase (EC 1.15.1.1), encoded by KAI7840326.1 or KAI7840677.1 or KAI7841253.1 or KAI7844572.1. KEGG R00275.
- 2-Oxo-carboxylates + L-methionine => 4-(methylsulfanyl)-2-oxobutanoate + Amino-Acids-20 in the cytoplasm. methionine-oxo-acid transaminase;methionine-glutamine aminotransferase;methionine transaminase (EC 2.6.1.88), encoded by KAI7841270.1. KEGG R08618.
- 2 Fe3-siderophores + NADH => 2 Fe2-siderophores + H+ + NAD+ in the endoplasmicReticulum. ferric-chelate reductase (NADH);ferric chelate reductase, encoded by KAI7837696.1 or KAI7839460.1 or KAI7844008.1. KEGG R00092.